L-leucine biosynthesis in Liquorilactobacillus satsumensis DSM 16230 = JCM 12392

Class: Amino-acid biosynthesis. Proteins placed by automatic annotation (unreviewed entries).

Sub-pathway: L-leucine from 3-methyl-2-oxobutanoate
Step 2 of 4: 3-isopropylmalate dehydratase (EC 4.2.1.33). Genes: leuD (FD50_GL002110, A0A0R1UUH4), leuC (FD50_GL002109, A0A0R1V569)
  (2R,3S)-3-isopropylmalate = (2S)-2-isopropylmalate [RHEA:32287]
Step 4 of 4: branched-chain-amino-acid transaminase (EC 2.6.1.42). Genes: FD50_GL002105 (A0A0R1UUP3)
  L-isoleucine + 2-oxoglutarate = (S)-3-methyl-2-oxopentanoate + L-glutamate [RHEA:24801]
  L-valine + 2-oxoglutarate = 3-methyl-2-oxobutanoate + L-glutamate [RHEA:24813]
  L-leucine + 2-oxoglutarate = 4-methyl-2-oxopentanoate + L-glutamate [RHEA:18321]
Step 4 of 4: branched-chain-amino-acid transaminase (EC 2.6.1.42). Genes: FD50_GL002007 (A0A0R1V0F1)
  L-valine + 2-oxoglutarate = 3-methyl-2-oxobutanoate + L-glutamate [RHEA:24813]
  L-isoleucine + 2-oxoglutarate = (S)-3-methyl-2-oxopentanoate + L-glutamate [RHEA:24801]
  L-leucine + 2-oxoglutarate = 4-methyl-2-oxopentanoate + L-glutamate [RHEA:18321]
